Cobalamine/B12 biosynthesis in Candidatus Reidiella endopervernicosa

Genome GCF_013343005.1 (Gammaproteobacteria); 7 of 24 orthologous groups present.

- CysG, Uroporphyrinogen-III C-methyltransferase (COG0007; EC 2.1.1.107): HUE57_RS10950 (WP_078483298.1, 467 aa)
- CobB, Cobyrinic acid a,c-diamide synthase (COG1797; EC 6.3.5.9;EC6.3.5.11): HUE57_RS11000 (WP_078483307.1, 461 aa)
- PduO, Cob(II)alamin adenosyltransferase (COG2096; EC 2.5.1.17): HUE57_RS16365 (WP_078484551.1, 183 aa)
- CobQ, Cobyric acid synthase (COG1492; EC 6.3.5.10): HUE57_RS16385 (WP_078482808.1, 491 aa)
- CobU, Adenosyl cobinamide kinase/adenosyl cobinamide phosphate guanylyltransferase (COG2087; EC 2.7.7.62;EC 2.7.1.156): HUE57_RS19375 (WP_172840150.1, 170 aa)
- CobS, Cobalamin synthase CobS (adenosylcobinamide-GDP ribazoletransferase) (COG0368; EC 2.7.8.26): HUE57_RS16400 (WP_135622024.1, 248 aa)
- CobT, NaMN:DMB phosphoribosyltransferase (COG2038; EC 2.4.2.21): HUE57_RS16410 (WP_078482812.1, 350 aa)
Not found in this genome: CobF (COG2243), CobJ (COG1010), CobM (COG2875), CobK (COG2099), CobL (COG2241), CobL (COG2242), CobH (COG2082), CobN (COG1429), CobT2 (COG4547), BtuR (COG2109), CbiB (COG1270), CobY (COG2266), CbiK (COG4822), SirB (COG2138), CbiG (COG2073), CbiD (COG1903), CbiZ (COG1865)
